# Bacterial secretion system - Conchiformibius steedae
KEGG pathway cste03070
Organism: Conchiformibius steedae (Prokaryotes > Bacteria > Betaproteobacteria > Conchiformibius)
Projected from a reference pathway through KEGG orthologs, so not all of it need apply to this organism.
Only part of this genome's gene assignments is listed here.
Class: Environmental Information Processing > Membrane transport

Gram-negative bacteria secrete a wide range of proteins whose functions include biogenesis of organelles, such as pilli and flagella, nutrient acquisition, virulence, and efflux of drugs and other toxins. Six distinct secretion systems have been shown to mediate protein export through the inner and outer membranes of Gram-negative bacteria. These pathways are highly conserved throughout the Gram-negative bacterial species. In Gram-positive bacteria, secreted proteins are commonly translocated across the single membrane by the Sec pathway or the two-arginine (Tat) pathway.

Genes:
secA (H3L98_02630): preprotein translocase subunit SecA [K03070; EC 7.4.2.8]
secB (H3L98_00985): protein-export chaperone SecB [K03071]
secD (H3L98_08940): preprotein translocase subunit SecD [K03072]
secE (H3L98_02005): preprotein translocase subunit SecE [K03073]
secF (H3L98_08935): preprotein translocase subunit SecF [K03074]
secG (H3L98_10025): preprotein translocase subunit SecG [K03075]
secY (H3L98_01750): preprotein translocase subunit SecY [K03076]
ffh (H3L98_03370): signal recognition particle protein [K03106; EC 3.6.5.4]
ftsY (H3L98_01690): signal recognition particle-docking protein FtsY [K03110]
tatA (H3L98_00895): sec-independent protein translocase protein TatA [K03116]
tatB (H3L98_00890): sec-independent protein translocase protein TatB [K03117]
tatC (H3L98_00885): sec-independent protein translocase protein TatC [K03118]
yajC (H3L98_08945): preprotein translocase subunit YajC [K03210]
yidC (H3L98_10770): membrane protein insertase YidC [K03217]
